Organism: Cafeteria roenbergensis. Proteins placed by automatic annotation (unreviewed entries).

Member: tRNA (guanine(46)-N(7))-methyltransferase (EC 2.1.1.33). Genes: FNF29_02694 (A0A5A8CQJ1)
  guanosine(46) in tRNA + S-adenosyl-L-methionine = N(7)-methylguanosine(46) in tRNA + S-adenosyl-L-homocysteine [RHEA:42708]

Pathway: N(7)-methylguanine-tRNA biosynthesis (trna modification) in Cafeteria roenbergensis.
